gas1
Organism: Xenopus tropicalis

Receptors in cell-cell communication lists:
- ptpra: listed by ConnectomeDB2025; inferred from the human pair; PMID 36178190